Organism: Pseudomonas viridiflava ICMP 13104. Proteins placed by automatic annotation (unreviewed entries).

Member: 2-oxoglutarate/L-arginine monooxygenase/decarboxylase (succinate-forming) (EC 1.14.20.7); 2-oxoglutarate dioxygenase (ethylene-forming) (EC 1.13.12.19). Genes: AO067_01250 (A0A0W0IBR3), AO067_20900 (A0A0W0IBT8)
  L-arginine + 2-oxoglutarate + O2 = guanidine + L-glutamate 5-semialdehyde + succinate + CO2 [RHEA:31535]
  2-oxoglutarate + O2 + 2 H(+) = ethene + 3 CO2 + H2O [RHEA:31523]

Pathway: ethylene biosynthesis via 2-oxoglutarate (alkene biosynthesis) in Pseudomonas viridiflava ICMP 13104.
